# External stimuli response > virus > tobamovirus multiplication

Organism: Panicum hallii
Source: MapMan bin assignment (PLAZA 5.0)

External stimuli response > virus > tobamovirus multiplication > replication host factor (TOM1) (4):
- Pahal.1G349500
- Pahal.2G002400
- Pahal.7G297000
- Pahal.9G628200

External stimuli response > virus > tobamovirus multiplication > replication host factor (TOM2A) (1):
Pahal.9G377500

External stimuli response > virus > tobamovirus multiplication > replication host factor (TOM2B) (1):
Pahal.9G377300

External stimuli response > virus > tobamovirus multiplication > small GTPase (ARL8) (2):
Pahal.9G564800, Pahal.1G391000

Identifier: 26.11.2
Parent bin: External stimuli response > virus
Child terms with annotated genes: External stimuli response > virus > tobamovirus multiplication > replication host factor (TOM1) (4); External stimuli response > virus > tobamovirus multiplication > replication host factor (TOM2A) (1); External stimuli response > virus > tobamovirus multiplication > replication host factor (TOM2B) (1); External stimuli response > virus > tobamovirus multiplication > small GTPase (ARL8) (2)
